Organism: Methanospirillum purgamenti. Proteins placed by automatic annotation (unreviewed entries).

Sub-pathway: L-serine from 3-phospho-D-glycerate
Step 1 of 3: phosphoglycerate dehydrogenase (EC 1.1.1.95). Genes: serA (KHC33_01590, A0A8E7AX22)
  (2R)-3-phosphoglycerate + NAD(+) = 3-phosphooxypyruvate + NADH + H(+) [RHEA:12641]

Pathway: L-serine biosynthesis (amino-acid biosynthesis) in Methanospirillum purgamenti.
